Regulon: SapurV1A.1420s0050 targets (part 3 of 3)
Species: Salix purpurea
Database: PlantRegMap
Method: promoter scan with the factor's binding motif, no further support

Genes with the motif in their promoter, continued:
SapurV1A.0271s0330 SapurV1A.0841s0160 SapurV1A.1160s0100 SapurV1A.2224s0010 SapurV1A.0792s0010 SapurV1A.5107s0020 SapurV1A.3612s0010 SapurV1A.0159s0250 SapurV1A.0012s0100 SapurV1A.0029s0550 SapurV1A.3707s0010 SapurV1A.0072s0440 SapurV1A.0041s0760 SapurV1A.0147s0330 SapurV1A.7155s0010 SapurV1A.0074s0120 SapurV1A.0370s0030 SapurV1A.0478s0030 SapurV1A.0575s0170 SapurV1A.0072s0240 SapurV1A.0021s0810 SapurV1A.2176s0030 SapurV1A.0010s0780 SapurV1A.0860s0050 SapurV1A.0123s0050
SapurV1A.0005s0720 SapurV1A.0013s0340 SapurV1A.0601s0140 SapurV1A.0366s0100 SapurV1A.0449s0250 SapurV1A.0953s0030 SapurV1A.0690s0050 SapurV1A.0309s0230 SapurV1A.1825s0010 SapurV1A.5118s0010 SapurV1A.0009s0980 SapurV1A.0005s1070 SapurV1A.0117s0270 SapurV1A.2163s0010 SapurV1A.0030s0260 SapurV1A.2114s0020 SapurV1A.0093s0340 SapurV1A.0415s0120 SapurV1A.1022s0080 SapurV1A.2777s0020 SapurV1A.2641s0010 SapurV1A.0243s0240 SapurV1A.0727s0120 SapurV1A.0009s0700 SapurV1A.1358s0010
SapurV1A.0018s0320 SapurV1A.0435s0020 SapurV1A.0233s0320 SapurV1A.0307s0040 SapurV1A.0809s0040 SapurV1A.4144s0010 SapurV1A.2048s0030 SapurV1A.1095s0020 SapurV1A.0230s0190 SapurV1A.1353s0070 SapurV1A.0382s0200 SapurV1A.0273s0160 SapurV1A.0094s0170 SapurV1A.0281s0300 SapurV1A.0005s0160 SapurV1A.0014s0830 SapurV1A.0766s0080 SapurV1A.0042s0360 SapurV1A.1048s0100 SapurV1A.0217s0110 SapurV1A.1085s0090 SapurV1A.0086s0670 SapurV1A.0123s0100 SapurV1A.1256s0030 SapurV1A.2770s0010
SapurV1A.0153s0040 SapurV1A.0684s0040 SapurV1A.0013s0960 SapurV1A.0888s0120 SapurV1A.0430s0100 SapurV1A.0016s0120 SapurV1A.0045s0230 SapurV1A.0101s0070 SapurV1A.3150s0010 SapurV1A.0376s0190 SapurV1A.3188s0010 SapurV1A.0196s0240 SapurV1A.0971s0080 SapurV1A.2077s0040 SapurV1A.0004s1280 SapurV1A.0489s0030 SapurV1A.1248s0050 SapurV1A.0770s0080 SapurV1A.0377s0050 SapurV1A.0485s0090 SapurV1A.0478s0200 SapurV1A.0017s0070 SapurV1A.0825s0100 SapurV1A.1595s0050 SapurV1A.0105s0330
SapurV1A.0196s0390 SapurV1A.0006s1220 SapurV1A.1266s0100 SapurV1A.2581s0010 SapurV1A.0009s1230 SapurV1A.0436s0040 SapurV1A.0352s0080 SapurV1A.0353s0200 SapurV1A.0032s0210 SapurV1A.0127s0230 SapurV1A.0270s0120 SapurV1A.0237s0520 SapurV1A.1437s0040 SapurV1A.1482s0050 SapurV1A.0002s1190 SapurV1A.0378s0210 SapurV1A.0309s0090 SapurV1A.1289s0030 SapurV1A.1114s0070 SapurV1A.0181s0060 SapurV1A.0268s0200 SapurV1A.0134s0040 SapurV1A.0012s0750 SapurV1A.0179s0240 SapurV1A.0802s0270
SapurV1A.2389s0050 SapurV1A.0083s0260 SapurV1A.0192s0360 SapurV1A.1243s0010 SapurV1A.0086s0540 SapurV1A.3999s0010 SapurV1A.2381s0030 SapurV1A.0052s0660 SapurV1A.0372s0120 SapurV1A.0311s0290 SapurV1A.0264s0210 SapurV1A.0369s0400 SapurV1A.0316s0120 SapurV1A.0010s0760 SapurV1A.0487s0190 SapurV1A.0629s0040 SapurV1A.0221s0010 SapurV1A.0016s0420 SapurV1A.0190s0010 SapurV1A.0460s0170 SapurV1A.0746s0090 SapurV1A.0981s0030 SapurV1A.0057s0570 SapurV1A.0385s0120 SapurV1A.0072s0430
SapurV1A.0008s0730 SapurV1A.0840s0040 SapurV1A.0093s0520 SapurV1A.0660s0110 SapurV1A.0951s0070 SapurV1A.0021s0590 SapurV1A.1239s0040 SapurV1A.0389s0180 SapurV1A.0658s0010 SapurV1A.0076s0100 SapurV1A.0924s0020 SapurV1A.0398s0030 SapurV1A.0375s0260 SapurV1A.0006s1000 SapurV1A.0545s0080 SapurV1A.1886s0030 SapurV1A.3460s0010 SapurV1A.0341s0060 SapurV1A.0204s0090 SapurV1A.0708s0170 SapurV1A.0587s0200 SapurV1A.0881s0120 SapurV1A.0217s0180 SapurV1A.1135s0090 SapurV1A.0061s0020
SapurV1A.5878s0010 SapurV1A.0113s0490 SapurV1A.0915s0050 SapurV1A.0003s0470 SapurV1A.0027s0630 SapurV1A.1285s0100 SapurV1A.0844s0040 SapurV1A.1378s0040 SapurV1A.0577s0050 SapurV1A.1029s0030 SapurV1A.0054s0330 SapurV1A.0578s0150 SapurV1A.0399s0010 SapurV1A.1172s0080 SapurV1A.0005s0660 SapurV1A.0026s0190 SapurV1A.0027s0390 SapurV1A.3373s0020 SapurV1A.0532s0080 SapurV1A.0049s0300 SapurV1A.0013s0390 SapurV1A.0350s0100 SapurV1A.0263s0330 SapurV1A.0008s0690 SapurV1A.0395s0050
SapurV1A.0216s0160 SapurV1A.2165s0010 SapurV1A.0722s0130 SapurV1A.0059s0620 SapurV1A.0054s0530 SapurV1A.0095s0190 SapurV1A.1409s0070 SapurV1A.1310s0030 SapurV1A.0018s0600 SapurV1A.0183s0280 SapurV1A.0377s0030 SapurV1A.6995s0010 SapurV1A.0419s0270 SapurV1A.0130s0400 SapurV1A.0736s0010 SapurV1A.7809s0010 SapurV1A.0058s0270 SapurV1A.0042s0380 SapurV1A.0050s0500 SapurV1A.0001s1970 SapurV1A.0068s0330 SapurV1A.1591s0020 SapurV1A.0703s0110 SapurV1A.0743s0040 SapurV1A.1044s0210
SapurV1A.2900s0010 SapurV1A.3126s0020 SapurV1A.0356s0130 SapurV1A.0006s1140 SapurV1A.0010s0680 SapurV1A.0106s0420 SapurV1A.1323s0040 SapurV1A.0289s0220 SapurV1A.0152s0560 SapurV1A.1057s0010 SapurV1A.0553s0110 SapurV1A.0028s0730 SapurV1A.0675s0140 SapurV1A.0029s0200 SapurV1A.0500s0080 SapurV1A.0014s0520 SapurV1A.0012s0290 SapurV1A.0155s0120 SapurV1A.0514s0210 SapurV1A.0009s0150 SapurV1A.0630s0020 SapurV1A.0554s0290 SapurV1A.0032s0310 SapurV1A.0057s0370 SapurV1A.0023s0270
SapurV1A.0045s0220 SapurV1A.0453s0070 SapurV1A.2143s0010 SapurV1A.0161s0010 SapurV1A.0088s0360 SapurV1A.0803s0040 SapurV1A.0039s0500 SapurV1A.0088s0770 SapurV1A.0465s0020 SapurV1A.0941s0050 SapurV1A.0734s0140 SapurV1A.2030s0010 SapurV1A.0191s0020 SapurV1A.1911s0040 SapurV1A.0794s0040 SapurV1A.0860s0040 SapurV1A.0486s0020 SapurV1A.0310s0120 SapurV1A.2274s0010 SapurV1A.0097s0090 SapurV1A.0657s0060 SapurV1A.0768s0100 SapurV1A.0662s0190 SapurV1A.0470s0280 SapurV1A.0098s0520
SapurV1A.0136s0370 SapurV1A.0519s0130 SapurV1A.0012s0410 SapurV1A.0921s0110 SapurV1A.0249s0080 SapurV1A.0119s0030 SapurV1A.0643s0090 SapurV1A.0691s0070 SapurV1A.0020s0580 SapurV1A.1895s0020 SapurV1A.1129s0050 SapurV1A.1701s0080 SapurV1A.0894s0120 SapurV1A.0319s0180 SapurV1A.0056s0490 SapurV1A.1250s0010 SapurV1A.1458s0070 SapurV1A.0168s0210 SapurV1A.0705s0140 SapurV1A.0020s0440 SapurV1A.0442s0050 SapurV1A.0216s0330 SapurV1A.0050s0370 SapurV1A.0616s0120 SapurV1A.0794s0070
SapurV1A.1876s0030 SapurV1A.0273s0190 SapurV1A.0114s0590 SapurV1A.0810s0080 SapurV1A.5879s0010 SapurV1A.1130s0090 SapurV1A.1301s0050 SapurV1A.1662s0040 SapurV1A.0532s0030 SapurV1A.0174s0200 SapurV1A.4499s0020 SapurV1A.0013s0410 SapurV1A.2740s0010 SapurV1A.0773s0100 SapurV1A.0901s0080 SapurV1A.0312s0080 SapurV1A.0086s0600 SapurV1A.1518s0030 SapurV1A.0002s0180 SapurV1A.1854s0050 SapurV1A.0144s0310 SapurV1A.0017s1020 SapurV1A.0856s0050 SapurV1A.0057s0290 SapurV1A.0036s0170
SapurV1A.0504s0300 SapurV1A.0532s0050 SapurV1A.2604s0010 SapurV1A.0023s0100 SapurV1A.0928s0100 SapurV1A.1207s0010 SapurV1A.1164s0010 SapurV1A.0650s0070 SapurV1A.0024s0880 SapurV1A.0449s0140 SapurV1A.0712s0120 SapurV1A.0063s0110 SapurV1A.0378s0170 SapurV1A.0359s0060 SapurV1A.0808s0230 SapurV1A.0643s0210 SapurV1A.0075s0230 SapurV1A.1365s0110 SapurV1A.1581s0080 SapurV1A.0894s0010 SapurV1A.0681s0050 SapurV1A.1119s0060 SapurV1A.1950s0040 SapurV1A.0039s0310 SapurV1A.0365s0010
SapurV1A.3551s0010 SapurV1A.1797s0050 SapurV1A.1225s0040 SapurV1A.0323s0140 SapurV1A.0289s0210 SapurV1A.0017s0510 SapurV1A.0186s0060 SapurV1A.0001s0230 SapurV1A.1879s0010 SapurV1A.0607s0120 SapurV1A.0919s0130 SapurV1A.0656s0110 SapurV1A.0076s0120 SapurV1A.0596s0220 SapurV1A.0306s0350 SapurV1A.8970s0010 SapurV1A.0006s0140 SapurV1A.0136s0160 SapurV1A.0153s0450 SapurV1A.0078s0130 SapurV1A.2050s0020 SapurV1A.0229s0190 SapurV1A.0239s0080 SapurV1A.0956s0040 SapurV1A.0699s0130
SapurV1A.0369s0160 SapurV1A.0017s1120 SapurV1A.0070s0920 SapurV1A.0403s0070 SapurV1A.5512s0010 SapurV1A.0264s0480 SapurV1A.0152s0250 SapurV1A.1818s0010 SapurV1A.0350s0240 SapurV1A.0056s0660 SapurV1A.0404s0010 SapurV1A.0126s0070 SapurV1A.1744s0030 SapurV1A.0144s0190 SapurV1A.0301s0010 SapurV1A.0770s0090 SapurV1A.0010s1170 SapurV1A.1322s0020 SapurV1A.0139s0410 SapurV1A.1982s0020 SapurV1A.1696s0040 SapurV1A.0023s0750 SapurV1A.2236s0020 SapurV1A.0275s0040 SapurV1A.0502s0210
SapurV1A.0090s0850 SapurV1A.0017s0470 SapurV1A.1568s0050 SapurV1A.0043s0330 SapurV1A.0005s0210 SapurV1A.0204s0120 SapurV1A.0162s0230 SapurV1A.0458s0250 SapurV1A.1086s0100 SapurV1A.3239s0020 SapurV1A.0165s0230 SapurV1A.0072s0300 SapurV1A.1366s0010 SapurV1A.1553s0020 SapurV1A.0774s0070 SapurV1A.0213s0390 SapurV1A.0008s0920 SapurV1A.0317s0060 SapurV1A.1081s0020 SapurV1A.0404s0170 SapurV1A.2516s0040 SapurV1A.0484s0200 SapurV1A.1110s0050 SapurV1A.1089s0050 SapurV1A.0052s0490
SapurV1A.1202s0070 SapurV1A.0750s0080 SapurV1A.0006s1360 SapurV1A.0099s0330 SapurV1A.0005s1080 SapurV1A.1164s0020 SapurV1A.0076s0590 SapurV1A.0534s0260 SapurV1A.0106s0110 SapurV1A.0703s0210 SapurV1A.3673s0010 SapurV1A.0633s0160 SapurV1A.0459s0240 SapurV1A.0683s0010 SapurV1A.0083s0040 SapurV1A.0196s0200 SapurV1A.0228s0180 SapurV1A.4408s0010 SapurV1A.0507s0180 SapurV1A.1573s0020 SapurV1A.0226s0060 SapurV1A.0077s0520 SapurV1A.1016s0070 SapurV1A.0475s0120 SapurV1A.6694s0010
SapurV1A.1119s0020 SapurV1A.0072s0700 SapurV1A.0054s0420 SapurV1A.2223s0030 SapurV1A.0052s0900 SapurV1A.0123s0160 SapurV1A.0451s0190 SapurV1A.0167s0380 SapurV1A.0013s1040 SapurV1A.0008s0720 SapurV1A.0010s1150 SapurV1A.0004s0530 SapurV1A.1065s0020 SapurV1A.0371s0190 SapurV1A.0220s0460 SapurV1A.0310s0140 SapurV1A.0459s0090 SapurV1A.0010s0710 SapurV1A.2376s0020 SapurV1A.1139s0070 SapurV1A.0023s0070 SapurV1A.1081s0110 SapurV1A.0092s0120 SapurV1A.0949s0130 SapurV1A.2334s0020
SapurV1A.0633s0230 SapurV1A.0022s0470 SapurV1A.0318s0070 SapurV1A.0090s0130 SapurV1A.0274s0190 SapurV1A.0275s0130 SapurV1A.0240s0140 SapurV1A.0731s0120 SapurV1A.0588s0190 SapurV1A.0283s0230 SapurV1A.0201s0180 SapurV1A.0391s0030 SapurV1A.1241s0020 SapurV1A.1929s0030 SapurV1A.0429s0300 SapurV1A.0414s0110 SapurV1A.0057s0220 SapurV1A.1422s0020 SapurV1A.0025s0030 SapurV1A.0035s0840 SapurV1A.1528s0020 SapurV1A.1950s0030 SapurV1A.0322s0130 SapurV1A.2016s0020 SapurV1A.2134s0030
SapurV1A.0885s0100 SapurV1A.1464s0080 SapurV1A.0242s0070 SapurV1A.0236s0320 SapurV1A.0112s0100 SapurV1A.0010s0860 SapurV1A.1258s0110 SapurV1A.0595s0030 SapurV1A.3235s0010 SapurV1A.0111s0340 SapurV1A.0173s0070 SapurV1A.0241s0030 SapurV1A.0482s0170 SapurV1A.2390s0040 SapurV1A.0588s0020 SapurV1A.0510s0140 SapurV1A.0037s0720 SapurV1A.0120s0150 SapurV1A.4328s0010 SapurV1A.0009s0160 SapurV1A.0210s0230 SapurV1A.1356s0040 SapurV1A.0115s0280 SapurV1A.0045s0340 SapurV1A.0284s0060
SapurV1A.6053s0010 SapurV1A.0019s1010 SapurV1A.1098s0010 SapurV1A.1356s0010 SapurV1A.0439s0180 SapurV1A.0088s0540 SapurV1A.0594s0170 SapurV1A.0361s0300 SapurV1A.0442s0260 SapurV1A.2707s0010 SapurV1A.0212s0030 SapurV1A.0477s0040 SapurV1A.0905s0100 SapurV1A.0803s0050 SapurV1A.2336s0020 SapurV1A.1610s0030 SapurV1A.0367s0140 SapurV1A.0015s0710 SapurV1A.0100s0210 SapurV1A.6433s0010 SapurV1A.0178s0050 SapurV1A.0430s0170 SapurV1A.0295s0040 SapurV1A.0447s0030 SapurV1A.0128s0020
SapurV1A.0017s1040 SapurV1A.0817s0030 SapurV1A.1469s0040 SapurV1A.0308s0210 SapurV1A.0080s0140 SapurV1A.1221s0040 SapurV1A.0976s0060 SapurV1A.0517s0200 SapurV1A.0836s0040 SapurV1A.0010s0170 SapurV1A.0894s0050 SapurV1A.0019s0380 SapurV1A.0813s0040 SapurV1A.0038s0880 SapurV1A.0786s0050 SapurV1A.0542s0010 SapurV1A.0075s0070 SapurV1A.1044s0040 SapurV1A.0168s0300 SapurV1A.0317s0140 SapurV1A.0225s0250 SapurV1A.0510s0190 SapurV1A.1377s0010 SapurV1A.7637s0010 SapurV1A.1158s0050
SapurV1A.0016s1170 SapurV1A.0093s0510 SapurV1A.2173s0010 SapurV1A.0182s0260 SapurV1A.0534s0010 SapurV1A.2349s0030 SapurV1A.0163s0230 SapurV1A.0378s0040 SapurV1A.0072s0450 SapurV1A.0691s0120 SapurV1A.0659s0130 SapurV1A.0171s0100 SapurV1A.0275s0170 SapurV1A.0095s0200 SapurV1A.0321s0360 SapurV1A.1829s0060 SapurV1A.2088s0010 SapurV1A.0345s0320 SapurV1A.2815s0020 SapurV1A.0839s0110 SapurV1A.0558s0080 SapurV1A.1225s0120 SapurV1A.0024s0490 SapurV1A.4137s0020 SapurV1A.0518s0230
SapurV1A.1414s0030 SapurV1A.0114s0390 SapurV1A.0294s0120 SapurV1A.0879s0040 SapurV1A.0015s0060 SapurV1A.0946s0040 SapurV1A.0229s0370 SapurV1A.0057s0380 SapurV1A.1214s0020 SapurV1A.0252s0150 SapurV1A.0324s0170 SapurV1A.2986s0010 SapurV1A.0412s0140 SapurV1A.0105s0300 SapurV1A.0301s0050 SapurV1A.1458s0010 SapurV1A.0048s0520 SapurV1A.0795s0010 SapurV1A.1938s0010 SapurV1A.0014s0680 SapurV1A.0009s0050 SapurV1A.0964s0070 SapurV1A.2337s0010 SapurV1A.5214s0020 SapurV1A.0126s0310
SapurV1A.0403s0190 SapurV1A.0320s0140 SapurV1A.0396s0110 SapurV1A.0083s0020 SapurV1A.0451s0090 SapurV1A.0618s0020 SapurV1A.0452s0250 SapurV1A.0162s0130 SapurV1A.0001s0990 SapurV1A.0268s0270 SapurV1A.0937s0030 SapurV1A.0148s0060 SapurV1A.0014s0550 SapurV1A.0554s0240 SapurV1A.0585s0080 SapurV1A.1038s0130 SapurV1A.0127s0110 SapurV1A.0280s0060 SapurV1A.0023s0350 SapurV1A.1134s0070 SapurV1A.0066s0340 SapurV1A.0122s0060 SapurV1A.3456s0020 SapurV1A.1469s0030 SapurV1A.2031s0010
SapurV1A.0061s0440 SapurV1A.0023s0790 SapurV1A.1171s0070 SapurV1A.0063s0500 SapurV1A.0093s0530 SapurV1A.0476s0020 SapurV1A.0004s0520 SapurV1A.0560s0030 SapurV1A.0764s0060 SapurV1A.0468s0160 SapurV1A.0420s0070 SapurV1A.0010s0270 SapurV1A.0010s0470 SapurV1A.0098s0310 SapurV1A.2480s0010 SapurV1A.0043s0600 SapurV1A.1460s0080 SapurV1A.0277s0080 SapurV1A.0090s0590 SapurV1A.0197s0070 SapurV1A.0521s0140 SapurV1A.1254s0080 SapurV1A.1617s0060 SapurV1A.1166s0030 SapurV1A.1213s0040
SapurV1A.1798s0020 SapurV1A.1574s0020 SapurV1A.0225s0020 SapurV1A.0032s0080 SapurV1A.0017s0720 SapurV1A.0544s0270 SapurV1A.0032s0520 SapurV1A.0495s0020 SapurV1A.1095s0010 SapurV1A.0099s0200 SapurV1A.0125s0560 SapurV1A.0393s0120 SapurV1A.0131s0100 SapurV1A.0482s0040 SapurV1A.0301s0110 SapurV1A.0425s0190 SapurV1A.0052s0040 SapurV1A.0146s0200 SapurV1A.2986s0030 SapurV1A.0012s0190 SapurV1A.1555s0030 SapurV1A.0354s0240 SapurV1A.0047s0570 SapurV1A.0053s0190 SapurV1A.0881s0010
SapurV1A.0570s0010 SapurV1A.0369s0360 SapurV1A.0044s0430 SapurV1A.0821s0070 SapurV1A.0311s0080 SapurV1A.0147s0310 SapurV1A.0086s0270 SapurV1A.0253s0360 SapurV1A.0011s0220 SapurV1A.0165s0180 SapurV1A.0401s0120 SapurV1A.0338s0230 SapurV1A.0427s0180 SapurV1A.0053s0320 SapurV1A.1010s0030 SapurV1A.0139s0370 SapurV1A.3761s0010 SapurV1A.0893s0070 SapurV1A.0088s0130 SapurV1A.0453s0010 SapurV1A.0739s0040 SapurV1A.0022s0640 SapurV1A.2367s0020 SapurV1A.0918s0210 SapurV1A.2857s0010
SapurV1A.0190s0220 SapurV1A.0372s0200 SapurV1A.0829s0170 SapurV1A.0103s0050 SapurV1A.0118s0390 SapurV1A.0878s0130 SapurV1A.0247s0180 SapurV1A.0376s0160 SapurV1A.0134s0090 SapurV1A.0316s0230 SapurV1A.3406s0040 SapurV1A.0077s0580 SapurV1A.0311s0250 SapurV1A.1676s0010 SapurV1A.0828s0010 SapurV1A.0065s0340 SapurV1A.4879s0010 SapurV1A.0021s0050 SapurV1A.0507s0060 SapurV1A.0045s0760 SapurV1A.1387s0080 SapurV1A.0068s0400 SapurV1A.1759s0010 SapurV1A.0533s0130 SapurV1A.1105s0130
SapurV1A.0294s0230 SapurV1A.0229s0270 SapurV1A.0418s0300 SapurV1A.0146s0210 SapurV1A.0235s0010 SapurV1A.0602s0030 SapurV1A.0077s0360 SapurV1A.1042s0020 SapurV1A.0271s0170 SapurV1A.0033s0550 SapurV1A.0369s0430 SapurV1A.0346s0030 SapurV1A.7251s0010 SapurV1A.0073s0270 SapurV1A.0021s0540 SapurV1A.0028s0720 SapurV1A.3472s0010 SapurV1A.0307s0030 SapurV1A.0165s0020 SapurV1A.0311s0210 SapurV1A.0125s0120 SapurV1A.2908s0010 SapurV1A.0241s0080 SapurV1A.0469s0010 SapurV1A.0017s0800
SapurV1A.0998s0030 SapurV1A.2117s0030 SapurV1A.0598s0090 SapurV1A.2070s0020 SapurV1A.0627s0100 SapurV1A.2028s0040 SapurV1A.0619s0170 SapurV1A.0757s0090 SapurV1A.1230s0050 SapurV1A.0939s0080 SapurV1A.0203s0160 SapurV1A.1167s0040 SapurV1A.0085s0220 SapurV1A.2325s0030 SapurV1A.0423s0050 SapurV1A.2194s0010 SapurV1A.0340s0250 SapurV1A.1561s0050 SapurV1A.0186s0220 SapurV1A.2032s0010 SapurV1A.5245s0010 SapurV1A.0917s0120 SapurV1A.0051s0400 SapurV1A.3486s0010 SapurV1A.3185s0030
SapurV1A.1561s0060 SapurV1A.3424s0010 SapurV1A.0024s0270 SapurV1A.0162s0450 SapurV1A.0129s0300 SapurV1A.0072s0480 SapurV1A.0035s0230 SapurV1A.0014s0300 SapurV1A.0129s0250 SapurV1A.0152s0390 SapurV1A.0011s0070 SapurV1A.0893s0010 SapurV1A.0003s0820 SapurV1A.1430s0050 SapurV1A.0001s1080 SapurV1A.0068s0100 SapurV1A.1232s0030 SapurV1A.0306s0010 SapurV1A.0700s0100 SapurV1A.0054s0070 SapurV1A.0302s0310 SapurV1A.2662s0030 SapurV1A.0047s0150 SapurV1A.2987s0020 SapurV1A.0706s0040
SapurV1A.0717s0060 SapurV1A.0289s0330 SapurV1A.0016s0480 SapurV1A.0697s0110 SapurV1A.0293s0110 SapurV1A.1086s0120 SapurV1A.0115s0360 SapurV1A.0474s0090 SapurV1A.0307s0110 SapurV1A.0034s0250 SapurV1A.0660s0040 SapurV1A.5150s0010 SapurV1A.0222s0260 SapurV1A.0934s0040 SapurV1A.0954s0050 SapurV1A.0218s0190 SapurV1A.0077s0290 SapurV1A.0068s0160 SapurV1A.0063s0560 SapurV1A.1041s0010 SapurV1A.0442s0080 SapurV1A.0407s0210 SapurV1A.0032s0580 SapurV1A.0825s0050 SapurV1A.1421s0010
SapurV1A.2777s0040 SapurV1A.0088s0220 SapurV1A.0500s0290 SapurV1A.1477s0030 SapurV1A.0218s0150 SapurV1A.1149s0050 SapurV1A.0164s0420 SapurV1A.0069s0430 SapurV1A.0349s0090 SapurV1A.0802s0250 SapurV1A.0659s0120 SapurV1A.0271s0090 SapurV1A.0629s0110 SapurV1A.0404s0060 SapurV1A.0019s0280 SapurV1A.0579s0030 SapurV1A.0699s0270 SapurV1A.0586s0190 SapurV1A.0422s0220 SapurV1A.0003s0760 SapurV1A.0432s0080 SapurV1A.1150s0180 SapurV1A.0870s0060 SapurV1A.5672s0010 SapurV1A.1164s0110
SapurV1A.0004s0220 SapurV1A.0411s0090 SapurV1A.0153s0620 SapurV1A.6112s0010 SapurV1A.0250s0060 SapurV1A.0854s0060 SapurV1A.0053s0200 SapurV1A.0457s0150 SapurV1A.0080s0450 SapurV1A.0056s0100 SapurV1A.5628s0010 SapurV1A.0825s0020 SapurV1A.0937s0100 SapurV1A.0033s0240 SapurV1A.0249s0040 SapurV1A.0403s0010 SapurV1A.0042s0780 SapurV1A.0075s0140 SapurV1A.0269s0060 SapurV1A.0097s0110 SapurV1A.1628s0010 SapurV1A.3969s0010 SapurV1A.0833s0060 SapurV1A.2883s0010 SapurV1A.0081s0620
SapurV1A.0365s0180 SapurV1A.0184s0300 SapurV1A.0402s0190 SapurV1A.0303s0110 SapurV1A.1264s0080 SapurV1A.0006s0830 SapurV1A.1188s0120 SapurV1A.0500s0120 SapurV1A.7810s0010 SapurV1A.0329s0140 SapurV1A.3797s0010 SapurV1A.0080s0310 SapurV1A.0725s0020 SapurV1A.0961s0120 SapurV1A.0696s0060 SapurV1A.0613s0040 SapurV1A.0534s0040 SapurV1A.0254s0130 SapurV1A.0696s0030 SapurV1A.0266s0200 SapurV1A.4862s0010 SapurV1A.0975s0030 SapurV1A.0909s0120 SapurV1A.0913s0010 SapurV1A.0035s0170
SapurV1A.4836s0010 SapurV1A.0176s0380 SapurV1A.0840s0060 SapurV1A.0377s0170 SapurV1A.0052s0820 SapurV1A.0116s0060 SapurV1A.2962s0010 SapurV1A.0753s0060 SapurV1A.0050s0340 SapurV1A.0900s0050 SapurV1A.0077s0490 SapurV1A.0006s0090 SapurV1A.0338s0200 SapurV1A.0232s0090 SapurV1A.2651s0010 SapurV1A.0038s0470 SapurV1A.0093s0040 SapurV1A.0100s0250 SapurV1A.1433s0010 SapurV1A.0019s0570 SapurV1A.1412s0110 SapurV1A.1118s0150 SapurV1A.0504s0060 SapurV1A.0216s0360 SapurV1A.5411s0010
SapurV1A.6497s0010 SapurV1A.1911s0030 SapurV1A.0126s0090 SapurV1A.0106s0490 SapurV1A.1156s0020 SapurV1A.0210s0170 SapurV1A.0107s0400 SapurV1A.0760s0010 SapurV1A.0495s0090 SapurV1A.0059s0770 SapurV1A.0058s0410 SapurV1A.0152s0230 SapurV1A.0540s0020 SapurV1A.0079s0240 SapurV1A.0031s0470 SapurV1A.0283s0340 SapurV1A.0017s0140 SapurV1A.0181s0280 SapurV1A.0896s0010 SapurV1A.4377s0010 SapurV1A.0657s0190 SapurV1A.0684s0130 SapurV1A.0039s0090 SapurV1A.0120s0110 SapurV1A.0920s0110
SapurV1A.0214s0220 SapurV1A.0361s0260 SapurV1A.1614s0030 SapurV1A.0374s0130 SapurV1A.0192s0250 SapurV1A.1333s0020 SapurV1A.0322s0240 SapurV1A.1121s0060 SapurV1A.0494s0130 SapurV1A.5385s0010 SapurV1A.0238s0120 SapurV1A.0096s0290 SapurV1A.0180s0340 SapurV1A.0901s0050 SapurV1A.1941s0030 SapurV1A.0124s0480 SapurV1A.0272s0170 SapurV1A.0706s0110 SapurV1A.1485s0050 SapurV1A.1067s0040 SapurV1A.1120s0010 SapurV1A.2605s0010 SapurV1A.0140s0290 SapurV1A.1653s0010 SapurV1A.0123s0130
SapurV1A.0246s0120 SapurV1A.0005s1030 SapurV1A.0263s0270 SapurV1A.0055s0230 SapurV1A.0917s0060 SapurV1A.0171s0360 SapurV1A.0619s0100 SapurV1A.0131s0230 SapurV1A.0098s0110 SapurV1A.0135s0540 SapurV1A.0207s0070 SapurV1A.0442s0340 SapurV1A.0192s0260 SapurV1A.0200s0150 SapurV1A.0763s0010 SapurV1A.0604s0210 SapurV1A.0768s0050 SapurV1A.0185s0220 SapurV1A.0217s0070 SapurV1A.0250s0260 SapurV1A.0412s0150 SapurV1A.0052s0410 SapurV1A.0325s0240 SapurV1A.0102s0090 SapurV1A.0125s0550
SapurV1A.0971s0050 SapurV1A.0036s0940 SapurV1A.0165s0050 SapurV1A.0626s0120 SapurV1A.1034s0040 SapurV1A.1875s0030 SapurV1A.0613s0180 SapurV1A.0052s0810 SapurV1A.0019s0030 SapurV1A.1811s0010 SapurV1A.2831s0010 SapurV1A.0081s0500 SapurV1A.0082s0260 SapurV1A.1271s0010 SapurV1A.1292s0010 SapurV1A.0269s0090 SapurV1A.0397s0210 SapurV1A.0731s0050 SapurV1A.0882s0050 SapurV1A.0023s0440 SapurV1A.0388s0030 SapurV1A.6111s0010 SapurV1A.0006s0020 SapurV1A.1519s0010 SapurV1A.0047s0280
SapurV1A.0435s0150 SapurV1A.0056s0610 SapurV1A.0123s0340 SapurV1A.0943s0050 SapurV1A.0529s0010 SapurV1A.0469s0170 SapurV1A.0863s0160 SapurV1A.0153s0160 SapurV1A.0170s0090 SapurV1A.2753s0020 SapurV1A.3614s0010 SapurV1A.0149s0140 SapurV1A.0607s0220 SapurV1A.1564s0040 SapurV1A.0007s0920 SapurV1A.0698s0030 SapurV1A.0122s0210 SapurV1A.2444s0030 SapurV1A.0070s0700 SapurV1A.0371s0300 SapurV1A.0158s0430 SapurV1A.0153s0240 SapurV1A.0463s0160 SapurV1A.0327s0190 SapurV1A.0632s0110
SapurV1A.0019s0500 SapurV1A.0038s0770 SapurV1A.0314s0170 SapurV1A.0312s0030 SapurV1A.0525s0090 SapurV1A.1292s0030 SapurV1A.0163s0500 SapurV1A.0456s0160 SapurV1A.0352s0110 SapurV1A.0070s0520 SapurV1A.3207s0010 SapurV1A.1729s0050 SapurV1A.1491s0020 SapurV1A.0826s0010 SapurV1A.1086s0060 SapurV1A.2080s0020 SapurV1A.1240s0100 SapurV1A.0155s0210 SapurV1A.0673s0220 SapurV1A.1092s0100 SapurV1A.4247s0010 SapurV1A.0580s0090 SapurV1A.0681s0040 SapurV1A.0299s0340 SapurV1A.0013s0280
SapurV1A.1183s0040 SapurV1A.4181s0010 SapurV1A.1167s0050 SapurV1A.0020s0430 SapurV1A.0155s0380 SapurV1A.2248s0010 SapurV1A.0252s0220 SapurV1A.1284s0020 SapurV1A.1582s0010 SapurV1A.1959s0010 SapurV1A.0442s0120 SapurV1A.0023s0560 SapurV1A.2754s0040 SapurV1A.0067s0210 SapurV1A.0373s0100 SapurV1A.1043s0040 SapurV1A.0030s0230 SapurV1A.0788s0090 SapurV1A.0173s0290 SapurV1A.0095s0230 SapurV1A.5927s0010 SapurV1A.1151s0120 SapurV1A.0871s0090 SapurV1A.0280s0050 SapurV1A.0004s0990
SapurV1A.0128s0010 SapurV1A.2897s0020 SapurV1A.2086s0010 SapurV1A.0615s0210 SapurV1A.0218s0130 SapurV1A.0484s0160 SapurV1A.0044s0140 SapurV1A.0806s0150 SapurV1A.1730s0060 SapurV1A.1131s0030 SapurV1A.0706s0120 SapurV1A.0082s0480 SapurV1A.0200s0020 SapurV1A.0196s0040 SapurV1A.0921s0080 SapurV1A.0688s0010 SapurV1A.0093s0620 SapurV1A.0493s0290 SapurV1A.0003s0510 SapurV1A.0011s0150 SapurV1A.0042s0730 SapurV1A.0056s0380 SapurV1A.0042s0390 SapurV1A.0099s0190 SapurV1A.0055s0360
SapurV1A.0090s0160 SapurV1A.0310s0220 SapurV1A.1505s0040 SapurV1A.1424s0010 SapurV1A.0392s0170 SapurV1A.1332s0030 SapurV1A.1443s0030 SapurV1A.0396s0170 SapurV1A.0012s0210 SapurV1A.0487s0170 SapurV1A.5931s0010 SapurV1A.1060s0040 SapurV1A.1559s0020 SapurV1A.1339s0010 SapurV1A.0560s0090 SapurV1A.1720s0030 SapurV1A.0525s0180 SapurV1A.0068s0770 SapurV1A.0155s0370 SapurV1A.0155s0390 SapurV1A.2585s0010 SapurV1A.2754s0020 SapurV1A.0094s0620 SapurV1A.0492s0220 SapurV1A.0593s0200
SapurV1A.0025s0920 SapurV1A.0822s0110 SapurV1A.2662s0020 SapurV1A.0511s0110 SapurV1A.0699s0260 SapurV1A.0106s0080
